One subsystem of EMBL GEMs Acidovorax soli DSM 25157, a genome-scale metabolic model of Acidovorax soli DSM 25157: 3 reactions and 2 genes.
The model file names no subsystems; reactions are grouped by the subsystem or pathway that their identifiers have in BiGG, VMH, KEGG or MetaCyc, so a group may be only a fragment of its pathway.

- Reduced FMN + O2 + Taurine => Aminoacetaldehyde + FMN + H+ + H2O + Sulfite in the cytosol. FMNH2 dependent monooxygenase, no gene assigned.
- Aminoacetaldehyde + H2O + NAD+ => Glycine + 2 H+ + NADH in the cytosol. Aminoacetaldehyde oxidation, encoded by exaC [WP_092697843_1] or WP_092700103.1.
- 2 Reduced glutathione + Thiosulfate <=> Oxidized glutathione + Hydrogen sulfide + Sulfite in the cytosol. Thiosulfate Reductase (EC 2.8.1.3), no gene assigned.

Genes: exaC, WP_092700103.1

Subsystem: Sulfur metabolism